Organism: Thiobacillus denitrificans ATCC 25259. Proteins placed by automatic annotation (unreviewed entries).

Sub-pathway: L-cysteine from L-serine
Step 2 of 2: cysteine synthase (EC 2.5.1.47). Genes: Tbd_0964 (Q3SK73)
  O-acetyl-L-serine + hydrogen sulfide = L-cysteine + acetate [RHEA:14829]

Pathway: L-cysteine biosynthesis (amino-acid biosynthesis) in Thiobacillus denitrificans ATCC 25259.
